One subsystem of 2885351.3 (emmamglass/ProbioticsAndWomensHealth), a genome-scale metabolic model of Hominisplanchenecus faecis: 5 reactions and 7 genes.
The model file names no subsystems; reactions are grouped by the subsystem or pathway that their identifiers have in BiGG, VMH, KEGG or MetaCyc, so a group may be only a fragment of its pathway.
Gene identifiers with a prefix, such as bpro:PMF13cell1_05332, appear to be sequence matches in KEGG and can belong to other species.

reaction | equation | compartment | EC | gene rule | PMID
Hexokinase | ATP + D-Glucose ⇌ ADP + H+ + D-glucose-6-phosphate | cytosol | 2.7.1.1, 2.7.1.2 | bpro:PMF13cell1_05332 or myl:C3E77_01360 | -
Dttp:Alpha-D-Glucose-1-Phosphate Thymidylyltransferase | Glucose-1-phosphate + TTP ⇌ PPi + dTDPglucose | cytosol | 2.7.7.24 | rob:CK5_33660 | -
Dtdp-Glucose 4,6-Dehydratase | dTDPglucose → H2O + dTDP-4-oxo-6-deoxy-D-glucose | cytosol | 4.2.1.46 | rob:CK5_33640 | -
dTDP-4-dehydro-6-deoxy-D-glucose 3,5-epimerase | dTDP-4-oxo-6-deoxy-D-glucose ⇌ dTDP-4-oxo-L-rhamnose | cytosol | 5.1.3.13 | lrm:LRC_01140 | -
Dtdp-4-Dehydrorhamnose Reductase | NADPH + dTDP-4-oxo-L-rhamnose + H+ ⇌ NADP + dTDP-rhamnose | cytosol | 1.1.1.133 | rto:RTO_27090 or bpb:bpr_I0579 | -

Subsystem: Streptomycin biosynthesis